pentose phosphate pathway (oxidative branch) I in Fistulifera solaris
Subsystem of phaeogem Fistulifera solaris, a genome-scale metabolic model of Fistulifera solaris. It holds 3 reactions and 22 genes.

reaction | equation | compartment | EC | gene rule | PMID
GLU6PDEHYDROG-RXN: glucose-6-phosphate 1-dehydrogenase | D-glucopyranose 6-phosphate + NADP+ -> 6-phospho D-glucono-1,5-lactone + NADPH + H+ | cytosol | - | (FisN_13Hh107 and FisN_6Hh208 and FisN_13Lh107 and FisN_6Lh208) or (FisN_1Hh719 and FisN_1Lh719) or (FisN_12Hh339 and FisN_12Lh339) or (FisN_26Lu131) | -
6PGLUCONOLACT-RXN: 6-phosphogluconolactonase | 6-phospho D-glucono-1,5-lactone + H2O -> H+ + D-gluconate 6-phosphate | cytosol | - | (FisN_26Lu131) or (FisN_18Hh061 and FisN_18Lh061) or (FisN_13Hh107 and FisN_6Hh208 and FisN_13Lh107 and FisN_6Lh208) or (FisN_2Lu547) or (FisN_26Hu176) | -
RXN-9952: 6-phosphogluconate dehydrogenase | D-gluconate 6-phosphate + NADP+ -> D-ribulose 5-phosphate + CO2 + NADPH | cytosol | - | (FisN_14Hh230 and FisN_14Lh230) or (FisN_1Lh469 and FisN_1Hh469) or (FisN_16Hh144) or (FisN_11Lh032 and FisN_11Hh032) or (FisN_8Hh286 and FisN_8Lh286) | -

Genes: FisN_26Lu131, FisN_18Hh061, FisN_18Lh061, FisN_13Hh107, FisN_6Hh208, FisN_13Lh107, FisN_6Lh208, FisN_2Lu547, FisN_26Hu176, FisN_1Hh719, FisN_1Lh719, FisN_12Hh339, FisN_12Lh339, FisN_14Hh230, FisN_14Lh230, FisN_1Lh469, FisN_1Hh469, FisN_16Hh144, FisN_11Lh032, FisN_11Hh032, FisN_8Hh286, FisN_8Lh286